Cobalamine/B12 biosynthesis in Halothermothrix orenii H 168

Genome GCF_000020485.1 (Clostridia); 2 of 24 orthologous groups present.

- BtuR, ATP:corrinoid adenosyltransferase (COG2109; EC 2.5.1.17): HORE_RS09840 (WP_015923615.1, 175 aa)
  (1) 2 cob(II)alamin + reduced [electron-transfer flavoprotein] + 2 ATP = 2 adenosylcob(III)alamin + 2 triphosphate + oxidized [electron-transfer flavoprotein] + 3 H(+). (2) 2 cob(II)yrinate a,c diamide + reduced [electron-transfer flavoprotein] + 2 ATP = 2 adenosylcob(III)yrinate a,c-diamide + 2 triphosphate + oxidized [electron-transfer flavoprotein] + 3 H(+)
- CobY, GTP:adenosylcobinamide-phosphate guanylyltransferase (COG2266; EC 2.7.7.62): HORE_RS11060 (WP_015923849.1, 251 aa)
  adenosylcob(III)inamide phosphate + GTP + H(+) = adenosylcob(III)inamide-GDP + diphosphate
Not found in this genome: CysG (COG0007), CobF (COG2243), CobJ (COG1010), CobM (COG2875), CobK (COG2099), CobL (COG2241), CobL (COG2242), CobH (COG2082), CobB (COG1797), CobN (COG1429), CobT2 (COG4547), PduO (COG2096), CobQ (COG1492), CbiB (COG1270), CobU (COG2087), CobS (COG0368), CbiK (COG4822), SirB (COG2138), CbiG (COG2073), CbiD (COG1903), CobT (COG2038), CbiZ (COG1865)
